Acarbose and validamycin biosynthesis - Microcella humidisoli
KEGG pathway mhum00525
Organism: Microcella humidisoli (Prokaryotes > Bacteria > Actinomycetota > Microcella)
Genes are placed on KEGG's reference pathway by orthology. The organism may not use every step.
Class: Metabolism > Biosynthesis of other secondary metabolites

Reactions
  D-Glucose 1-phosphate => dTDP-glucose. dTTP + D-Glucose 1-phosphate <=> Diphosphate + dTDP-glucose (R02328, EC 2.7.7.24). Catalysed by glucose-1-phosphate thymidylyltransferase: rfbA (NNL39_02630).
  dTDP-glucose => dTDP-4-oxo-6-deoxy-D-glucose. dTDP-glucose <=> dTDP-4-oxo-6-deoxy-D-glucose + H2O (R06513, EC 4.2.1.46). Catalysed by dTDP-glucose 4,6-dehydratase: rfbB (NNL39_02645).

Compounds on the reference map, across all species
D-Glucose 1-phosphate; dTDP-glucose; dTDP-4-amino-4,6-dideoxy-D-glucose; Acarbose; dTDP-4-oxo-6-deoxy-D-glucose; Validamycin A; 2-epi-5-epi-Valiolone; 2-epi-5-epi-Valiolone 7-phosphate; 5-epi-Valiolone 7-phosphate; 5-epi-Valiolone; 2-Keto-5-epi-valiolone; Valienone; Valienone 7-phosphate; Salbostatin; Cetoniacytone A; Validoxylamine A; alpha-D-Sedoheptulopyranose 7-phosphate; Acarbose 7IV-phosphate; 5-epi-Valiolol 7-phosphate; 1-epi-Valienol 7-phosphate; 1,7-Diphospho-1-epi-valienol; NDP-1-epi-valienol 7-phosphate; dTDP-acarviose-7-phosphate; 1-epi-Valienol 1-phosphate; NDP-1-epi-valienol; Salbostatin 6'-phosphate; Validamine 7-phosphate; Validone 7-phosphate; Validoxylamine A 7'-phosphate; 2-Amino-5-epi-valiolone; 2-Aminovalienone; Cetoniacytone B; Validamycin B; Valienol 1-phosphate; GDP-valienol; Valienol 7-phosphate

Related pathways
  Pentose phosphate pathway; Amino sugar and nucleotide sugar metabolism
